595468.4 (emmamglass/ProbioticsAndWomensHealth): beta-Alanine metabolism
Organism: Gleimia hominis
5 reactions and 4 genes.
The model file names no subsystems; reactions are grouped by the subsystem or pathway that their identifiers have in BiGG, VMH, KEGG or MetaCyc, so a group may be only a fragment of its pathway.
Gene identifiers with a prefix, such as dex:HWD60_13890, appear to be sequence matches in KEGG and can belong to other species.

1. 3-Hydroxypropionyl-CoA hydro-lyase (rxn32064_c), EC 4.2.1.116, 4.2.1.17
   3-Hydroxypropanoyl-CoA ⇌ Acrylyl-CoA + H2O  (cytosol)
   Genes: dex:HWD60_13890

2. 3-Oxopropanoate:NAD+ oxidoreductase (decarboxylating, (rxn23817_c), EC 1.2.1.18, 1.2.1.27
   NAD + CoA + 3-Oxopropanoate ⇌ NADH + CO2 + Acetyl-CoA  (cytosol)
   Genes: flh:EJ997_04345

3. 3-Oxopropanoate:NADP+ oxidoreductase (decarboxylating, (rxn37807_c), EC 1.2.1.18
   NADP + CoA + 3-Oxopropanoate ⇌ NADPH + CO2 + Acetyl-CoA  (cytosol)
   Genes: flh:EJ997_04345

4. L-Aspartate 1-Carboxy-Lyase (Beta-Alanine-Forming) (rxn00346_c), EC 4.1.1.11, 4.1.1.15
   L-Aspartate + H+ → beta-Alanine + CO2  (cytosol)
   Genes: amd:AMED_5033

5. Pantoate:Beta-Alanine Ligase (Amp-Forming) (rxn35352_c), EC 6.3.2.1
   beta-Alanine + Pantoate + ATP → PAN + PPi + AMP + 2 H+  (cytosol)
   Genes: gez:FE251_13905

Genes: dex:HWD60_13890, gez:FE251_13905, flh:EJ997_04345, amd:AMED_5033